S-adenosyl-L-methionine biosynthesis in Hymenobacter taeanensis

Class: Amino-acid biosynthesis. Proteins placed by automatic annotation (unreviewed entries).

Sub-pathway: S-adenosyl-L-methionine from L-methionine
Step 1 of 1: methionine adenosyltransferase (EC 2.5.1.6). Genes: metK (HMJ29_04425, A0A6M6BEQ8)
  L-methionine + ATP + H2O = S-adenosyl-L-methionine + phosphate + diphosphate [RHEA:21080]
